Organism: Paraburkholderia sartisoli. Proteins placed by automatic annotation (unreviewed entries).

Sub-pathway: phosphatidate from CDP-diacylglycerol
Step 1 of 1: CDP-diacylglycerol diphosphatase (EC 3.6.1.26). Genes: SAMN05192564_104217 (A0A1H4FA01)
  a CDP-1,2-diacyl-sn-glycerol + H2O = a 1,2-diacyl-sn-glycero-3-phosphate + CMP + 2 H(+) [RHEA:15221]

Pathway: CDP-diacylglycerol degradation (phospholipid metabolism) in Paraburkholderia sartisoli.
